Organism: Daucus carota
Source: MapMan bin assignment (PLAZA 5.0)

Substrate adaptor activities (36):
DCAR_000528, DCAR_001684, DCAR_002421, DCAR_002756, DCAR_002799, DCAR_003553, DCAR_003593, DCAR_006958, DCAR_008529, DCAR_009146, DCAR_010288, DCAR_010827, DCAR_011734, DCAR_011899, DCAR_012642, DCAR_013773, DCAR_016431, DCAR_018349, DCAR_021469, DCAR_021599, DCAR_021887, DCAR_021959, DCAR_022860, DCAR_023436, DCAR_023778,
DCAR_024880, DCAR_025236, DCAR_025791, DCAR_025794, DCAR_026199, DCAR_026917, DCAR_027742, DCAR_028544, DCAR_029190, DCAR_030589, DCAR_031607

MapMan bin: Protein homeostasis > ubiquitin-proteasome system > ubiquitin-fold protein conjugation > Cullin-based ubiquitylation complexes > CUL3-BTB E3 ubiquitin ligase complexes
Identifier: 19.2.2.8.2
Parent bin: Protein homeostasis > ubiquitin-proteasome system > ubiquitin-fold protein conjugation > Cullin-based ubiquitylation complexes
Child terms with annotated genes: Protein homeostasis > ubiquitin-proteasome system > ubiquitin-fold protein conjugation > Cullin-based ubiquitylation complexes > CUL3-BTB E3 ubiquitin ligase complexes > BTB/POZ substrate adaptor activities (36)
